Organism: Vreelandella songnenensis. Proteins placed by automatic annotation (unreviewed entries).

Sub-pathway: UMP from uracil
Step 1 of 1: uracil phosphoribosyltransferase (EC 2.4.2.9). Genes: upp (B0H98_10740, A0A2T0V1B6)
  UMP + diphosphate = 5-phospho-alpha-D-ribose 1-diphosphate + uracil [RHEA:13017]

Pathway: UMP biosynthesis via salvage pathway (pyrimidine metabolism) in Vreelandella songnenensis.
